Pathway: Other glycan degradation - Desulfitobacterium hafniense DCB-2
KEGG pathway dhd00511
Organism: Desulfitobacterium hafniense DCB-2 (Prokaryotes > Bacteria > Clostridia > Desulfitobacterium)
Genes are placed on KEGG's reference pathway by orthology. The organism may not use every step.
Class: Metabolism > Glycan biosynthesis and metabolism

Genes:
* Dhaf_4077: Beta-galactosidase/beta-glucuronidase-like protein [K01190; EC 3.2.1.23]
